# Cytoskeleton organisation > microfilament network > actin polymerisation

Organism: Solanum lycopersicum
Source: MapMan bin assignment (MapMan store resource 539)

Cytoskeleton organisation > microfilament network > actin polymerisation > Arp2/3 actin polymerization initiation complex (10):
- LOC101245162 (actin-related protein 2/3 complex subunit 1A)
- LOC101250599 (actin-related protein 3)
- LOC101252768 (actin-related protein 3)
- LOC101260446 (actin-related protein 2/3 complex subunit 3)
- LOC101260916 (actin-related protein 2/3 complex subunit 4)
- LOC101261066 (actin-related protein 2/3 complex subunit 5A)
- LOC101261659 (actin-related protein 2/3 complex subunit 2B)
- LOC101263559 (actin-related protein 2)
- LOC101263574 (actin-related protein 2/3 complex subunit 2A)
- Solyc02g014540

Cytoskeleton organisation > microfilament network > actin polymerisation > SCAR/WAVE ARP2/3-activating complex (9):
LOC101248997, LOC101253443, LOC101259399, LOC101259665, LOC101260408, LOC101263191, LOC101263381, LOC101267374, Solyc01g095280

Cytoskeleton organisation > microfilament network > actin polymerisation > profilin actin nucleation protein (5):
- LOC101254907 (profilin-1-like)
- Solyc12g008590
- PRO1 (profilin)
- LOC543830 (profilin)
- profilin (profilin protein)

Cytoskeleton organisation > microfilament network > actin polymerisation > fimbrin actin-crosslinking factor (5):
LOC101250477, LOC101257507, LOC101257576, LOC101262133, Solyc07g049600

Cytoskeleton organisation > microfilament network > actin polymerisation > villin actin-crosslinking factor (11):
Solyc09g031950, Solyc12g077627, LOC101255152, Solyc10g079400, Solyc01g058210, LOC101268090, Solyc12g077623, Solyc05g014056, Solyc08g150119, Solyc05g014058, LOC101259383

Cytoskeleton organisation > microfilament network > actin polymerisation > formin actin filament elongation factor activities (16):
- formin-I2I (formin I2I)
- LOC101244133 (formin-like protein 11)
- Solyc12g019480
- Solyc07g005480
- Solyc08g075650
- Solyc06g069670
- Solyc05g006430
- LOC101249168 (formin-like protein 4)
- LOC101255144 (formin-like protein 5)
- LOC101260547 (formin-like protein 1)
- LOC101260841 (formin-like protein 5)
- LOC101268261 (formin-like protein 6)
- LOC101244082 (formin-like protein 3)
- LOC101259597 (formin-like protein 6)
- LOC101254726 (formin-like protein 1)
- LOC101249109 (formin-like protein 2)

Cytoskeleton organisation > microfilament network > actin polymerisation > actin capping protein heterodimer (3):
- LOC101246178 (F-actin-capping protein subunit alpha)
- LOC101255140 (F-actin-capping protein subunit alpha)
- LOC101256266 (F-actin-capping protein subunit beta)

Cytoskeleton organisation > microfilament network > actin polymerisation > actin-depolymerizing factor (ADF) (10):
LOC101251721 LOC101251888 LOC101252224 LOC101259796 LOC101262569 LOC101264752 LOC101268141 Solyc03g025750 Solyc09g072600 Solyc10g017550

Identifier: 20.2.2
Parent bin: Cytoskeleton organisation > microfilament network
Child terms with annotated genes: Cytoskeleton organisation > microfilament network > actin polymerisation > Arp2/3 actin polymerization initiation complex (10); Cytoskeleton organisation > microfilament network > actin polymerisation > SCAR/WAVE ARP2/3-activating complex (9); Cytoskeleton organisation > microfilament network > actin polymerisation > profilin actin nucleation protein (5); Cytoskeleton organisation > microfilament network > actin polymerisation > fimbrin actin-crosslinking factor (5); Cytoskeleton organisation > microfilament network > actin polymerisation > villin actin-crosslinking factor (11); Cytoskeleton organisation > microfilament network > actin polymerisation > formin actin filament elongation factor activities (16); Cytoskeleton organisation > microfilament network > actin polymerisation > actin capping protein heterodimer (3); Cytoskeleton organisation > microfilament network > actin polymerisation > actin-depolymerizing factor (ADF) (10)
